Organism: Phytopseudomonas argentinensis. Proteins placed by automatic annotation (unreviewed entries).

Sub-pathway: L-glutamate 5-semialdehyde from L-glutamate
Step 1 of 2: glutamate 5-kinase (EC 2.7.2.11). Genes: proB (SAMN05216602_4504, A0A1I3PW22)
  L-glutamate + ATP = L-glutamyl 5-phosphate + ADP [RHEA:14877]
Step 2 of 2: glutamate-5-semialdehyde dehydrogenase (EC 1.2.1.41). Genes: proA (SAMN05216602_1120, A0A1I3HS24)
  L-glutamate 5-semialdehyde + phosphate + NADP(+) = L-glutamyl 5-phosphate + NADPH + H(+) [RHEA:19541]

Sub-pathway: L-proline from L-glutamate 5-semialdehyde
Step 1 of 1: pyrroline-5-carboxylate reductase (EC 1.5.1.2). Genes: proC (SAMN05216602_3094, A0A1I3LX98)
  L-proline + NAD(+) = (S)-1-pyrroline-5-carboxylate + NADH + 2 H(+) [RHEA:14105]
  L-proline + NADP(+) = (S)-1-pyrroline-5-carboxylate + NADPH + 2 H(+) [RHEA:14109]

Pathway: L-proline biosynthesis (amino-acid biosynthesis) in Phytopseudomonas argentinensis.
